A KEGG organism pathway
Organism: Haliotis rufescens (red abalone) (Eukaryotes > Animals > other Protostomes > Mollusks)
Projected from a reference pathway through KEGG orthologs, so not all of it need apply to this organism.

## Interactions and regulation (reference wiring, genes placed by orthology)
Key: -> activation, -| inhibition, => induced expression, =| repressed expression, --- binding, -+- dissociation, ..> indirect effect, -/- lost interaction, ... state change.
124144750 [PEX1] is linked to 124145634 [PEX6] (relation type not given)
124145634 [PEX6] is linked to 124136040 [PEX26] (relation type not given)
124147650 [PEX7] is linked to 124144423 [PEX5] (relation type not given)
124144423 [PEX5] is linked to 124152490 [PEX14] (relation type not given)
124147976 [PEX13] is linked to 124152490 [PEX14] (relation type not given)

## Genes
124143943: peroxisomal membrane protein PEX16-like [K13335]
124148326: peroxisomal biogenesis factor 19-like [K13337]
124138843: ATP-binding cassette sub-family D member 3-like [K05677; EC 7.6.2.4]
124144750: peroxisome biogenesis factor 1-like [K13338; EC 3.6.4.-]
124145634: peroxisome assembly factor 2-like [K13339; EC 3.6.4.-]
124136040: peroxisome assembly protein 26-like [K13340]
124147650: peroxisomal targeting signal 2 receptor-like [K13341]
124144423: peroxisomal targeting signal 1 receptor-like isoform X1 [K13342]
124152490: peroxisomal membrane protein PEX14-like [K13343]
124147976: peroxisomal membrane protein PEX13-like [K13344]
124138725: peroxisome assembly protein 12-like [K13345]
124131156: peroxisome biogenesis factor 10-like [K13346; EC 2.3.2.27]
124117798: peroxisome biogenesis factor 2-like [K06664; EC 2.3.2.27, 2.3.2.36]
124151895: peroxisomal membrane protein 2-like [K13347]
124111837: mpv17-like protein 2 [K13348]
124136170: mpv17-like protein 2 [K13348]
124124181: protein Mpv17-like [K13348]
124119788: mpv17-like protein [K13349]
124113677: peroxisomal membrane protein 4-like [K13350]
124113368: peroxisomal membrane protein 11A-like [K13352]
124131315: peroxisomal membrane protein 11B-like [K13352]
124113187: peroxisomal membrane protein 11C-like isoform X1 [K13353]
124125782: peroxisomal membrane protein PMP34-like [K13354]
124141592: 2-hydroxyacyl-CoA lyase 1-like [K12261; EC 4.1.2.63]
124117459: alpha-methylacyl-CoA racemase-like [K01796; EC 5.1.99.4]
124121599: phytanoyl-CoA dioxygenase, peroxisomal-like [K00477; EC 1.14.11.18]
124121625: phytanoyl-CoA dioxygenase, peroxisomal-like [K00477; EC 1.14.11.18]
124113145: probable alpha-ketoglutarate-dependent hypophosphite dioxygenase [K00477; EC 1.14.11.18]
124145041: peroxisomal acyl-coenzyme A oxidase 1-like [K00232; EC 1.3.3.6]
124131986: peroxisomal acyl-coenzyme A oxidase 3-like isoform X1 [K00232; EC 1.3.3.6]
124135452: peroxisomal acyl-coenzyme A oxidase 1-like [K00232; EC 1.3.3.6]
124143730: peroxisomal multifunctional enzyme type 2-like [K12405; EC 1.1.1.-, 4.2.1.107, 4.2.1.119]
124146184: sterol carrier protein 2-like [K08764; EC 2.3.1.176]
125382154: sterol carrier protein 2-like [K08764; EC 2.3.1.176]
124137037: bile acid-CoA:amino acid N-acyltransferase-like [K00659; EC 2.3.1.65, 3.1.2.27, 3.1.2.2]
124146464: acyl-coenzyme A amino acid N-acyltransferase 1-like [K00659; EC 2.3.1.65, 3.1.2.27, 3.1.2.2]
124135069: peroxisomal bifunctional enzyme-like [K07514; EC 4.2.1.17, 1.1.1.35, 5.3.3.8]
124151145: 3-ketoacyl-CoA thiolase B, peroxisomal-like isoform X1 [K07513; EC 2.3.1.16]
124132560: peroxisomal 2,4-dienoyl-CoA reductase [(3E)-enoyl-CoA-producing]-like [K13237; EC 1.3.1.124]
124120322: delta(3,5)-Delta(2,4)-dienoyl-CoA isomerase, mitochondrial-like [K12663; EC 5.3.3.21]
124120324: delta(3,5)-Delta(2,4)-dienoyl-CoA isomerase, mitochondrial-like [K12663; EC 5.3.3.21]
124122067: ATP-binding cassette sub-family D member 2-like [K05676; EC 7.6.2.4]
124151126: lysosomal cobalamin transporter ABCD4-like [K05678; EC 7.6.2.8]
124151127: lysosomal cobalamin transporter ABCD4-like isoform X1 [K05678; EC 7.6.2.8]
124134101: very long-chain acyl-CoA synthetase-like [K08746; EC 6.2.1.-, 6.2.1.3]
124134150: very long-chain acyl-CoA synthetase-like [K08746; EC 6.2.1.-, 6.2.1.3]
124131550: very long-chain acyl-CoA synthetase-like isoform X2 [K08746; EC 6.2.1.-, 6.2.1.3]
124144543: long-chain-fatty-acid--CoA ligase 1-like [K01897; EC 6.2.1.3]
124144544: long-chain-fatty-acid--CoA ligase 5-like [K01897; EC 6.2.1.3]
124126555: fatty acid CoA ligase Acsl3-like [K01897; EC 6.2.1.3]
124148562: fatty acid CoA ligase Acsl3-like isoform X1 [K01897; EC 6.2.1.3]
124151755: long-chain-fatty-acid--CoA ligase 5-like isoform X1 [K01897; EC 6.2.1.3]
124120217: peroxisomal trans-2-enoyl-CoA reductase-like isoform X1 [K07753; EC 1.3.1.38]
124112228: enoyl-CoA delta isomerase 2-like isoform X1 [K13239; EC 5.3.3.8]
124138941: peroxisomal coenzyme A diphosphatase NUDT7-like [K17879; EC 3.6.1.77]
124136453: NAD-capped RNA hydrolase NUDT12-like isoform X1 [K03426; EC 3.6.1.22]
124118763: acyl-coenzyme A diphosphatase NUDT19-like [K13355; EC 3.6.1.77]
124137954: acyl-coenzyme A thioesterase 8-like [K11992; EC 3.1.2.27]
124137956: acyl-coenzyme A thioesterase 8-like [K11992; EC 3.1.2.27]
124148963: carnitine O-acetyltransferase-like isoform X1 [K00624; EC 2.3.1.7]
124149022: carnitine O-acetyltransferase-like isoform X1 [K00624; EC 2.3.1.7]
124135048: peroxisomal carnitine O-octanoyltransferase-like isoform X1 [K05940; EC 2.3.1.137]
124143849: malonyl-CoA decarboxylase, mitochondrial-like isoform X1 [K01578; EC 4.1.1.9]
124132345: dihydroxyacetone phosphate acyltransferase-like [K00649; EC 2.3.1.42]
124114430: alkyldihydroxyacetonephosphate synthase, peroxisomal-like [K00803; EC 2.5.1.26]
124143167: fatty acyl-CoA reductase 1-like [K13356; EC 1.2.1.84]
124117767: fatty acyl-CoA reductase 1-like [K13356; EC 1.2.1.84]
124133427: mevalonate kinase-like [K00869; EC 2.7.1.36]
124142392: phosphomevalonate kinase-like isoform X1 [K13273; EC 2.7.4.2]
124116471: serine--pyruvate aminotransferase-like [K00830; EC 2.6.1.44, 2.6.1.45, 2.6.1.51]
124115596: LOW QUALITY PROTEIN: D-aspartate oxidase-like [K00273; EC 1.4.3.3]
124115595: D-aspartate oxidase-like [K00273; EC 1.4.3.3]
124143260: D-aspartate oxidase-like isoform X1 [K00272; EC 1.4.3.1]
124113341: D-aspartate oxidase-like isoform X1 [K00272; EC 1.4.3.1]
124140855: D-aspartate oxidase-like [K00272; EC 1.4.3.1]
124140857: D-aspartate oxidase-like [K00272; EC 1.4.3.1]
124140858: D-aspartate oxidase-like [K00272; EC 1.4.3.1]
124143769: isocitrate dehydrogenase [NADP], mitochondrial-like [K00031; EC 1.1.1.42]
124116024: isocitrate dehydrogenase [NADP] cytoplasmic-like [K00031; EC 1.1.1.42]
124123005: spermine oxidase-like isoform X1 [K00308; EC 1.5.3.13]
124111351: peroxisomal sarcosine oxidase-like isoform X1 [K00306; EC 1.5.3.1, 1.5.3.7]
124111353: peroxisomal sarcosine oxidase-like isoform X1 [K00306; EC 1.5.3.1, 1.5.3.7]
124138736: peroxisomal sarcosine oxidase-like isoform X1 [K00306; EC 1.5.3.1, 1.5.3.7]
124139690: hydroxymethylglutaryl-CoA lyase, mitochondrial-like [K01640; EC 4.1.3.4]
124119539: 2-Hydroxyacid oxidase 1-like [K11517; EC 1.1.3.15]
124119550: 2-Hydroxyacid oxidase 1-like isoform X1 [K11517; EC 1.1.3.15]
124119673: 2-Hydroxyacid oxidase 1-like isoform X1 [K11517; EC 1.1.3.15]
124120519: 2-Hydroxyacid oxidase 1-like [K11517; EC 1.1.3.15]
124137123: catalase-like [K03781; EC 1.11.1.6]
124149501: catalase [K03781; EC 1.11.1.6]
124118708: peroxiredoxin-5, mitochondrial-like isoform X1 [K11187; EC 1.11.1.24]
124151096: peroxiredoxin-5, mitochondrial-like [K11187; EC 1.11.1.24]
124111843: superoxide dismutase [Cu-Zn] [K04565; EC 1.15.1.1]
124138587: superoxide dismutase [Cu-Zn]-like [K04565; EC 1.15.1.1]
124138646: superoxide dismutase [Cu-Zn] 1-like [K04565; EC 1.15.1.1]
124138647: superoxide dismutase [Cu-Zn]-like [K04565; EC 1.15.1.1]
124111377: superoxide dismutase [Mn]-like [K04564; EC 1.15.1.1]
124139023: superoxide dismutase [Mn], mitochondrial isoform X1 [K04564; EC 1.15.1.1]
124136205: peroxiredoxin 1-like isoform X1 [K13279; EC 1.11.1.24]
124144917: glutathione S-transferase kappa 1-like isoform X1 [K13299; EC 2.5.1.18]
124142279: indole-3-acetaldehyde oxidase-like isoform X1 [K00106; EC 1.17.1.4, 1.17.3.2]
124142280: indole-3-acetaldehyde oxidase-like isoform X1 [K00106; EC 1.17.1.4, 1.17.3.2]
124121495: xanthine dehydrogenase/oxidase-like [K00106; EC 1.17.1.4, 1.17.3.2]
124145701: xanthine dehydrogenase/oxidase-like [K00106; EC 1.17.1.4, 1.17.3.2]
124123849: xanthine dehydrogenase/oxidase-like [K00106; EC 1.17.1.4, 1.17.3.2]
124123859: xanthine dehydrogenase/oxidase-like [K00106; EC 1.17.1.4, 1.17.3.2]
124146369: indole-3-acetaldehyde oxidase-like [K00106; EC 1.17.1.4, 1.17.3.2]
124138159: xanthine dehydrogenase-like [K00106; EC 1.17.1.4, 1.17.3.2]
124138160: xanthine dehydrogenase-like [K00106; EC 1.17.1.4, 1.17.3.2]
124138161: indole-3-acetaldehyde oxidase-like [K00106; EC 1.17.1.4, 1.17.3.2]
124138163: indole-3-acetaldehyde oxidase-like isoform X1 [K00106; EC 1.17.1.4, 1.17.3.2]
124138164: xanthine dehydrogenase-like [K00106; EC 1.17.1.4, 1.17.3.2]
124138211: xanthine dehydrogenase-like isoform X1 [K00106; EC 1.17.1.4, 1.17.3.2]
124138597: xanthine dehydrogenase-like isoform X1 [K00106; EC 1.17.1.4, 1.17.3.2]
124131799: xanthine dehydrogenase/oxidase-like isoform X1 [K00106; EC 1.17.1.4, 1.17.3.2]
124131800: xanthine dehydrogenase/oxidase-like [K00106; EC 1.17.1.4, 1.17.3.2]
124131803: xanthine dehydrogenase/oxidase-like [K00106; EC 1.17.1.4, 1.17.3.2]
125371665: xanthine dehydrogenase-like [K00106; EC 1.17.1.4, 1.17.3.2]
124114744: dehydrogenase/reductase SDR family member 4-like isoform X2 [K11147; EC 1.1.-.-]

Name of this pathway: Peroxisome - Haliotis rufescens (red abalone)
KEGG pathway hrf04146
Class: Cellular Processes > Transport and catabolism

Peroxisomes are essential organelles that play a key role in redox signalling and lipid homeostasis. They contribute to many crucial metabolic processes such as fatty acid oxidation, biosynthesis of ether lipids and free radical detoxification. The biogenesis of peroxisomes starts with the early peroxins PEX3, PEX16 and PEX19 and proceeds via several steps. The import of membrane proteins into peroxisomes needs PEX19 for recognition, targeting and insertion via docking at PEX3. Matrix proteins in the cytosol are recognized by peroxisomal targeting signals (PTS) and transported to the docking complex at the peroxisomal membrane. Peroxisomes' deficiencies lead to severe and often fatal inherited peroxisomal disorders (PD). PDs are usually classified in two groups. The first group is disorders of peroxisome biogenesis which include Zellweger syndrome, and the second group is single peroxisomal enzyme deficiencies.

## Related pathways
Fatty acid degradation; Purine metabolism; Glycerophospholipid metabolism; Ether lipid metabolism; Retinol metabolism; Terpenoid backbone biosynthesis
